MapMan bin: RNA processing > pre-mRNA splicing > U6-associated LSm accessory ribonucleoprotein complex > component LSm5
Species: Marchantia polymorpha
Database: MapMan bin assignment (PLAZA 5.0)
Identifier: 16.2.3.5
Parent bin: RNA processing > pre-mRNA splicing > U6-associated LSm accessory ribonucleoprotein complex

Genes assigned to this bin (1):
- Mapoly0016s0054
